# Cell cycle organisation > organellar DNA replication > genome stability maintenance

Organism: Magnolia biondii
Source: MapMan bin assignment (PLAZA 5.0)

Cell cycle organisation > organellar DNA replication > genome stability maintenance > recombinase (RecA) (2):
MBI07_g07552_MAGBIO MBI18_g28210_MAGBIO

Cell cycle organisation > organellar DNA replication > genome stability maintenance > DNA translocase (RecG) (1):
- MBI10_g08556_MAGBIO

Cell cycle organisation > organellar DNA replication > genome stability maintenance > RecA-activity modulator (RecX) (1):
MBI15_g19869_MAGBIO

Cell cycle organisation > organellar DNA replication > genome stability maintenance > RecA-activity effector (RadA) (1):
- MBI02_g35318_MAGBIO

Identifier: 13.5.8
Parent bin: Cell cycle organisation > organellar DNA replication
Child terms with annotated genes: Cell cycle organisation > organellar DNA replication > genome stability maintenance > recombinase (RecA) (2); Cell cycle organisation > organellar DNA replication > genome stability maintenance > DNA translocase (RecG) (1); Cell cycle organisation > organellar DNA replication > genome stability maintenance > RecA-activity modulator (RecX) (1); Cell cycle organisation > organellar DNA replication > genome stability maintenance > RecA-activity effector (RadA) (1)
